# Tryptophan metabolism - Corynebacterium felinum
KEGG pathway cfeu00380
Organism: Corynebacterium felinum (Prokaryotes > Bacteria > Actinomycetota > Corynebacterium)
Derived from the reference map by orthology, which does not show that the pathway is active here.
Class: Metabolism > Amino acid metabolism

## Reactions
3-Hydroxyanthranilate => Cinnavalininate. 2 3-Hydroxyanthranilate + 4 Oxygen <=> Cinnavalininate + 2 Superoxide + 2 Hydrogen peroxide + 2 H+ (R02670, EC 1.11.1.6). Catalysed by catalase: katA (CFELI_00990).
(Indol-3-yl)acetamide => Indole-3-acetate. (Indol-3-yl)acetamide + H2O <=> Indole-3-acetate + Ammonia (R03096, EC 3.5.1.4). Catalysed by amidase: gatA2 (CFELI_10605).
2-Oxoadipate => Glutaryl-CoA. 2-Oxoadipate + CoA + NAD+ <=> Glutaryl-CoA + CO2 + NADH + H+ (R01933, EC 1.2.1.-). Catalysed by dihydrolipoyl dehydrogenase: lpd (CFELI_01135).
Glutaryl-CoA => Crotonoyl-CoA. Glutaryl-CoA + Electron-transferring flavoprotein <=> Crotonoyl-CoA + Reduced electron-transferring flavoprotein + CO2 (R02488, EC 1.3.8.6). Catalysed by glutaryl-CoA dehydrogenase: mmgC1 (CFELI_05820), mmgC2 (CFELI_05865).
Crotonoyl-CoA => (S)-3-Hydroxybutanoyl-CoA. (S)-3-Hydroxybutanoyl-CoA <=> Crotonoyl-CoA + H2O (R03026, EC 4.2.1.17). Catalysed by enoyl-CoA hydratase: echA3 (CFELI_05845).
Acetoacetyl-CoA => Acetyl-CoA. 2 Acetyl-CoA <=> CoA + Acetoacetyl-CoA (R00238, EC 2.3.1.9). Catalysed by acetyl-CoA C-acetyltransferase: CFELI_05825.
